# ABC transporters - Cnuibacter physcomitrellae
KEGG pathway cphy02010
Organism: Cnuibacter physcomitrellae (Prokaryotes > Bacteria > Actinomycetota > Cnuibacter)
Derived from the reference map by orthology, which does not show that the pathway is active here.
Class: Environmental Information Processing > Membrane transport

## Interactions and regulation (reference wiring, genes placed by orthology)
  Orthophosphate is linked to the complex of B5808_05260 [pstB] + B5808_05265 [pstA] + B5808_05270 [pstC] + B5808_05275 [pstS] (relation type not given).
  Hemine is linked to the complex of B5808_11500 [hrtA] + B5808_11495 [hrtB] (relation type not given).
  Molybdate is linked to the complex of B5808_16650 [modC] + B5808_16655 [modB] + B5808_16660 [modA] (relation type not given).
  Maltose/Maltodextrin is linked to B5808_05370 [msmX]/B5808_19195 [msmX] (relation type not given).
  Betaine/Choline/L-Proline is linked to the complex of B5808_02425 [opuA]/B5808_06610 [opuA] + B5808_02420 [opuBD] group (B5808_02420 [opuBD], B5808_02430 [opuBD], B5808_06615 [opuBD], B5808_06620 [opuBD]) + B5808_02435 [opuC]/B5808_06625 [opuC] (relation type not given).
  Galactose oligosaccharide/Cyclomaltodextrin/Maltodextrin is linked to B5808_05370 [msmX]/B5808_19195 [msmX] (relation type not given).
  L-Valine/L-Leucine/L-Isoleucine is linked to the complex of B5808_02265 [livF]/B5808_04960 [livF]/B5808_19090 [livF] + B5808_02270 [livG]/B5808_04965 [livG]/B5808_19085 [livG] + B5808_04970 [livM]/B5808_19080 [livM] + B5808_04975 [livH]/B5808_19070 [livH]/B5808_19075 [livH] + B5808_02280 [livK]/B5808_04955 [livK]/B5808_19065 [livK] (relation type not given).
  Melibiose/Raffinose/Isomaltotriose is linked to the complex of B5808_05370 [msmX]/B5808_19195 [msmX] + B5808_02330 [msmG] group (B5808_02330 [msmG], B5808_02865 [msmG], B5808_04400 [msmG], B5808_17070 [msmG]) + B5808_02335 [msmF] group (B5808_02335 [msmF], B5808_02860 [msmF], B5808_04395 [msmF], B5808_17075 [msmF]) + B5808_02340 [msmE] group (B5808_02340 [msmE], B5808_02855 [msmE], B5808_04390 [msmE], B5808_17080 [msmE]) (relation type not given).
  Mannitol/D-Sorbitol is linked to B5808_05370 [msmX]/B5808_19195 [msmX] (relation type not given).
  D-Methionine is linked to the complex of B5808_08175 [metN]/B5808_16715 [metN] + B5808_08170 [metI]/B5808_16720 [metI] + B5808_08180 [metQ]/B5808_16725 [metQ] (relation type not given).
  Sucrose/Maltose/alpha,alpha-Trehalose is linked to the complex of B5808_13990 [aglE] + B5808_05370 [msmX]/B5808_19195 [msmX] + B5808_13980 [aglG] + B5808_13985 [aglF] (relation type not given).
  Oligopeptide is linked to the complex of B5808_11130 [oppF] + B5808_11135 [oppC] + B5808_11140 [oppB] + B5808_11145 [oppA] (relation type not given).
  Cellobiose is linked to B5808_05370 [msmX]/B5808_19195 [msmX] (relation type not given).
  alpha-1,5-L-Arabinobiose/alpha-1,5-L-Arabinotriose/alpha-1,5-L-Arabinotetraose is linked to B5808_05370 [msmX]/B5808_19195 [msmX] (relation type not given).
  Chitobiose is linked to the complex of B5808_05150 [dasC] + B5808_05145 [dasB] + B5808_05140 [dasA] + B5808_05370 [msmX]/B5808_19195 [msmX] (relation type not given).
  Coelichelin/Fe-enterobactin is linked to the complex of B5808_00310 [fagD]/B5808_10885 [fagD] + B5808_00305 [fepD]/B5808_10940 [fepD] + fecE/B5808_10930 [fepC] + B5808_00300 [fepG]/B5808_10935 [fepG] (relation type not given).
  D-Glucose/D-Mannose is linked to B5808_05370 [msmX]/B5808_19195 [msmX] (relation type not given).
  Adenosine/Inosine/Uridine is linked to the complex of B5808_01165 [bmpA] group (B5808_01165 [bmpA], B5808_02100 [bmpA], B5808_03725 [bmpA], B5808_08185 [bmpA], B5808_13030 [bmpA], B5808_13035 [bmpA], B5808_15765 [bmpA], B5808_18065 [bmpA]) + B5808_02115 [nupC] group (B5808_02115 [nupC], B5808_03740 [nupC], B5808_08200 [nupC], B5808_13010 [nupC], B5808_15780 [nupC], B5808_18050 [nupC]) + B5808_02105 [nupA] group (B5808_02105 [nupA], B5808_03730 [nupA], B5808_08190 [nupA], B5808_13025 [nupA], B5808_15770 [nupA], B5808_18060 [nupA]) + B5808_02110 [nupB] group (B5808_02110 [nupB], B5808_03735 [nupB], B5808_08195 [nupB], B5808_13015 [nupB], B5808_15775 [nupB], B5808_18055 [nupB]) (relation type not given).
  L-Arabinose is linked to the complex of B5808_01360 [araG] + B5808_01365 [araH] + B5808_01355 [araF] (relation type not given).
  AI-2/D-Ribose/D-Xylose is linked to the complex of B5808_01920 [rbsA] group (B5808_01920 [rbsA], B5808_08600 [rbsA], B5808_14365 [rbsA], B5808_16160 [rbsA], B5808_18005 [rbsA], B5808_18595 [rbsA]) + B5808_01915 [rbsC] group (B5808_01915 [rbsC], B5808_01925 [rbsC], B5808_08605 [rbsC], B5808_08610 [rbsC], B5808_14370 [rbsC], B5808_14375 [rbsC], B5808_16165 [rbsC], B5808_16315 [rbsC], B5808_16945 [rbsC], B5808_16955 [rbsC], B5808_18010 [rbsC], B5808_18590 [rbsC], B5808_18605 [rbsC], B5808_20145 [rbsC], B5808_20155 [rbsC]) + B5808_01930 [rbsB] group (B5808_01930 [rbsB], B5808_08620 [rbsB], B5808_14360 [rbsB], B5808_16150 [rbsB], B5808_16155 [rbsB], B5808_16310 [rbsB], B5808_16950 [rbsB], B5808_18015 [rbsB], B5808_18600 [rbsB], B5808_20150 [rbsB]) (relation type not given).
  D-Galactofuranose is linked to the complex of B5808_17540 [ytfQ] + B5808_17520 [ytfR]/B5808_17535 [ytfR] + B5808_17525 [ytfT]/B5808_17530 [ytfT] (relation type not given).
  Biotin is linked to B5808_08985 [bioY]/B5808_20195 [bioY] (relation type not given).
  D-Fructose is linked to the complex of B5808_00695 [frcA] + B5808_00690 [frcC] + B5808_00685 [frcB] (relation type not given).
  D-Rhamnose is linked to the complex of B5808_17280 [rhaT] + B5808_17270 [rhaQ] + B5808_17275 [rhaP] + B5808_17265 [rhaS] (relation type not given).
  Biotin is linked to the complex of B5808_06350 [ecfT] + B5808_08985 [bioY]/B5808_20195 [bioY] (relation type not given).

## Genes
  B5808_16660: molybdate ABC transporter substrate-binding protein [K02020]
  B5808_16655: molybdenum ABC transporter permease subunit [K02018]
  B5808_16650: hypothetical protein [K02017; EC 7.3.2.5]
  B5808_02435: glycine/betaine ABC transporter substrate-binding protein [K05845]
  B5808_06625: glycine/betaine ABC transporter [K05845]
  B5808_02420: ABC transporter permease [K05846]
  B5808_02430: ABC transporter permease [K05846]
  B5808_06615: ABC transporter permease [K05846]
  B5808_06620: glycine/betaine ABC transporter permease [K05846]
  B5808_02425: glycine/betaine ABC transporter [K05847; EC 7.6.2.9]
  B5808_06610: ABC transporter ATP-binding protein [K05847; EC 7.6.2.9]
  B5808_05370: sugar ABC transporter ATP-binding protein [K10112; EC 7.5.2.-]
  B5808_19195: sugar ABC transporter ATP-binding protein [K10112; EC 7.5.2.-]
  B5808_02340: hypothetical protein [K10117]
  B5808_02855: sugar ABC transporter substrate-binding protein [K10117]
  B5808_04390: hypothetical protein [K10117]
  B5808_17080: hypothetical protein [K10117]
  B5808_02335: sugar ABC transporter permease [K10118]
  B5808_02860: sugar ABC transporter permease [K10118]
  B5808_04395: bicyclomycin resistance protein [K10118]
  B5808_17075: ABC transporter permease [K10118]
  B5808_02330: ABC transporter permease [K10119]
  B5808_02865: ABC transporter permease [K10119]
  B5808_04400: transporter [K10119]
  B5808_17070: ABC transporter permease [K10119]
  B5808_13990: sugar ABC transporter substrate-binding protein [K10232]
  B5808_13985: ABC transporter permease [K10233]
  B5808_13980: sugar ABC transporter permease [K10234]
  B5808_05140: sugar transporter [K17329]
  B5808_05145: sugar ABC transporter permease [K17330]
  B5808_05150: sugar ABC transporter permease [K17331]
  B5808_02810: ABC transporter substrate-binding protein [K10546]
  B5808_13840: sugar ABC transporter substrate-binding protein [K10546]
  B5808_02820: sugar ABC transporter permease [K10547]
  B5808_13845: sugar ABC transporter permease [K10547]
  B5808_02815: ABC transporter ATP-binding protein [K10548; EC 7.5.2.-]
  B5808_13850: ABC transporter ATP-binding protein [K10548; EC 7.5.2.-]
  B5808_01165: BMP family ABC transporter substrate-binding protein [K07335]
  B5808_02100: hypothetical protein [K07335]
  B5808_03725: BMP family ABC transporter substrate-binding protein [K07335]
  B5808_08185: hypothetical protein [K07335]
  B5808_13030: BMP family ABC transporter substrate-binding protein [K07335]
  B5808_13035: BMP family ABC transporter substrate-binding protein [K07335]
  B5808_15765: hypothetical protein [K07335]
  B5808_18065: hypothetical protein [K07335]
  B5808_02110: hypothetical protein [K23535]
  B5808_03735: ABC transporter permease [K23535]
  B5808_08195: hypothetical protein [K23535]
  B5808_13015: ABC transporter permease [K23535]
  B5808_15775: hypothetical protein [K23535]
  B5808_18055: hypothetical protein [K23535]
  B5808_02115: hypothetical protein [K23536]
  B5808_03740: ABC transporter permease [K23536]
  B5808_08200: sugar ABC transporter permease [K23536]
  B5808_13010: ABC transporter permease [K23536]
  B5808_15780: hypothetical protein [K23536]
  B5808_18050: hypothetical protein [K23536]
  B5808_02105: hypothetical protein [K23537]
  B5808_03730: hypothetical protein [K23537]
  B5808_08190: heme ABC transporter ATP-binding protein [K23537]
  B5808_13025: heme ABC transporter ATP-binding protein [K23537]
  B5808_15770: heme ABC transporter ATP-binding protein [K23537]
  B5808_18060: hypothetical protein [K23537]
  B5808_01930: hypothetical protein [K10439]
  B5808_08620: sugar ABC transporter substrate-binding protein [K10439]
  B5808_14360: hypothetical protein [K10439]
  B5808_16150: hypothetical protein [K10439]
  B5808_16155: hypothetical protein [K10439]
  B5808_16310: LacI family transcriptional regulator [K10439]
  B5808_16950: hypothetical protein [K10439]
  B5808_18015: LacI family transcriptional regulator [K10439]
  B5808_18600: hypothetical protein [K10439]
  B5808_20150: hypothetical protein [K10439]
  B5808_01915: hypothetical protein [K10440]
  B5808_01925: hypothetical protein [K10440]
  B5808_08605: ABC transporter permease [K10440]
  B5808_08610: ABC transporter permease [K10440]
  B5808_14370: hypothetical protein [K10440]
  B5808_14375: hypothetical protein [K10440]
  B5808_16165: ABC transporter permease [K10440]
  B5808_16315: ABC transporter permease [K10440]
  B5808_16945: hypothetical protein [K10440]
  B5808_16955: hypothetical protein [K10440]
  B5808_18010: ABC transporter permease [K10440]
  B5808_18590: hypothetical protein [K10440]
  B5808_18605: hypothetical protein [K10440]
  B5808_20145: hypothetical protein [K10440]
  B5808_20155: hypothetical protein [K10440]
  B5808_01920: hypothetical protein [K10441; EC 7.5.2.7]
  B5808_08600: ABC transporter permease [K10441; EC 7.5.2.7]
  B5808_14365: hypothetical protein [K10441; EC 7.5.2.7]
  B5808_16160: hypothetical protein [K10441; EC 7.5.2.7]
  B5808_18005: ABC transporter ATP-binding protein [K10441; EC 7.5.2.7]
  B5808_18595: hypothetical protein [K10441; EC 7.5.2.7]
  B5808_16300: D-ribose pyranase [K06726; EC 5.4.99.62]
  B5808_01355: sugar ABC transporter substrate-binding protein [K10537]
  B5808_01365: sugar ABC transporter permease [K10538]
  B5808_01360: ABC transporter [K10539; EC 7.5.2.12]
  B5808_17540: LacI family transcriptional regulator [K23508]
  B5808_17525: sugar ABC transporter permease YjfF [K23509]
  B5808_17530: sugar ABC transporter permease [K23509]
  B5808_17520: sugar ABC transporter ATP-binding protein [K10820; EC 7.5.2.9]
  B5808_17535: sugar ABC transporter ATP-binding protein [K10820; EC 7.5.2.9]
  B5808_00685: sugar ABC transporter [K10552]
  B5808_00690: ABC transporter permease [K10553]
  B5808_00695: sugar ABC transporter ATP-binding protein [K10554]
  B5808_17265: rhamnose ABC transporter substrate-binding protein [K10559]
  B5808_17275: ATPase [K10560]
  B5808_17270: ATPase [K10561]
  B5808_17280: D-xylose ABC transporter ATP-binding protein [K10562; EC 7.5.2.-]
  B5808_05275: phosphate-binding protein [K02040]
  B5808_05270: phosphate ABC transporter permease subunit PstC [K02037]
  B5808_05265: phosphate ABC transporter, permease protein PstA [K02038]
  B5808_05260: phosphate ABC transporter ATP-binding protein [K02036; EC 7.3.2.1]
  B5808_02280: hypothetical protein [K01999]
  B5808_04955: ABC transporter substrate-binding protein [K01999]
  B5808_19065: hypothetical protein [K01999]
  B5808_04975: branched-chain amino acid ABC transporter permease [K01997]
  B5808_19070: hypothetical protein [K01997]
  B5808_19075: hypothetical protein [K01997]
  B5808_04970: branched-chain amino acid ABC transporter permease [K01998]
  B5808_19080: hypothetical protein [K01998]
  B5808_02270: ABC transporter ATP-binding protein [K01995]
  B5808_04965: ABC transporter ATP-binding protein [K01995]
  B5808_19085: hypothetical protein [K01995]
  B5808_02265: hypothetical protein [K01996]
  B5808_04960: ABC transporter ATP-binding protein [K01996]
  B5808_19090: hypothetical protein [K01996]
  B5808_08180: methionine ABC transporter substrate-binding protein [K02073]
  B5808_16725: NLPA lipoprotein [K02073]
  B5808_08170: ABC transporter permease [K02072]
  B5808_16720: ABC transporter permease [K02072]
  B5808_08175: methionine ABC transporter ATP-binding protein [K02071]
  B5808_16715: methionine ABC transporter ATP-binding protein [K02071]
  B5808_11145: ABC transporter substrate-binding protein [K15580]
  B5808_11140: ABC transporter permease [K15581]
  B5808_11135: peptide ABC transporter permease [K15582]
  B5808_11130: ABC transporter ATP-binding protein [K10823]
  B5808_00310: iron ABC transporter substrate-binding protein [K25286]
  B5808_10885: iron ABC transporter substrate-binding protein [K25286]
  B5808_00305: ABC transporter permease [K23186]
  B5808_10940: iron ABC transporter permease [K23186]
  B5808_00300: iron ABC transporter permease [K23187]
  B5808_10935: hypothetical protein [K23187]
  fecE (B5808_00295): iron-dicitrate transporter ATP-binding subunit [K23188; EC 7.2.2.17, 7.2.2.-]
  B5808_10930: hypothetical protein [K23188; EC 7.2.2.17, 7.2.2.-]
  B5808_08985: biotin transporter BioY [K03523]
  B5808_20195: BioY protein [K03523]
  B5808_06350: ABC transporter [K16785]
  B5808_11495: ABC transporter substrate-binding protein [K09813]
  B5808_11500: ABC transporter ATP-binding protein [K09814; EC 7.6.2.-]
  B5808_10675: cell division protein FtsX [K09811]
  B5808_10680: cell division ATP-binding protein FtsE [K09812]
  B5808_06650: thiol reductant ABC exporter subunit CydC [K16012]
  B5808_06645: thiol reductant ABC exporter subunit CydD [K16013]
